Organism: Granulicatella adiacens ATCC 49175. Proteins placed by automatic annotation (unreviewed entries).

Member: D-ribitol-5-phosphate cytidylyltransferase (EC 2.7.7.40). Genes: ispD (HMPREF0444_0842, C8NFZ7)
  D-ribitol 5-phosphate + CTP + H(+) = CDP-L-ribitol + diphosphate [RHEA:12456]

Pathway: poly(ribitol phosphate) teichoic acid biosynthesis (cell wall biogenesis) in Granulicatella adiacens ATCC 49175.
